# Coenzyme metabolism > phylloquinone biosynthesis > multifunctional phylloquinone biosynthesis protein (PHYLLO)

Organism: Lupinus albus
Source: MapMan bin assignment (PLAZA 5.0)

Genes assigned to this bin (1):
- Lalb_Chr16g0392021

Identifier: 7.14.3
Parent bin: Coenzyme metabolism > phylloquinone biosynthesis
